A KEGG organism pathway
Organism: Campylobacter ureolyticus (Prokaryotes > Bacteria > Campylobacterota > Campylobacter)
Projected from a reference pathway through KEGG orthologs, so not all of it need apply to this organism.

Reactions
  L-Tyrosine => L-Tyrosyl-tRNA(Tyr). ATP + L-Tyrosine + tRNA(Tyr) <=> AMP + Diphosphate + L-Tyrosyl-tRNA(Tyr) (R02918, EC 6.1.1.1). Catalysed by tyrosyl-tRNA synthetase: tyrS (CUREO_0943).
  L-Alanine => L-Alanyl-tRNA. ATP + L-Alanine + tRNA(Ala) <=> AMP + Diphosphate + L-Alanyl-tRNA (R03038, EC 6.1.1.7). Catalysed by alanyl-tRNA synthetase: alaS (CUREO_0587).
  L-Arginine => L-Arginyl-tRNA(Arg). ATP + L-Arginine + tRNA(Arg) <=> AMP + Diphosphate + L-Arginyl-tRNA(Arg) (R03646, EC 6.1.1.19). Catalysed by arginyl-tRNA synthetase: argS (CUREO_1303).
  L-Asparaginyl-tRNA(Asn) => L-Aspartyl-tRNA(Asn). L-Asparaginyl-tRNA(Asn) + L-Glutamate + Orthophosphate + ADP <=> L-Aspartyl-tRNA(Asn) + L-Glutamine + ATP + H2O (R04212, EC 6.3.5.6). Catalysed by aspartyl-tRNA(Asn)/glutamyl-tRNA(Gln) amidotransferase subunit A: gatA (CUREO_0300); aspartyl-tRNA(Asn)/glutamyl-tRNA(Gln) amidotransferase subunit B: gatB (CUREO_1016); aspartyl-tRNA(Asn)/glutamyl-tRNA(Gln) amidotransferase subunit C: gatC (CUREO_1397).
  L-Cysteine => L-Cysteinyl-tRNA(Cys). ATP + L-Cysteine + tRNA(Cys) <=> AMP + Diphosphate + L-Cysteinyl-tRNA(Cys) (R03650, EC 6.1.1.16). Catalysed by cysteinyl-tRNA synthetase: cysS (CUREO_0891).
  L-Glutamate => L-Glutamyl-tRNA(Gln). ATP + L-Glutamate + tRNA(Gln) <=> AMP + Diphosphate + L-Glutamyl-tRNA(Gln) (R03651, EC 6.1.1.24). Catalysed by nondiscriminating glutamyl-tRNA synthetase: gltX1 (CUREO_0668).
  Glutaminyl-tRNA => L-Glutamyl-tRNA(Gln). Glutaminyl-tRNA + L-Glutamate + Orthophosphate + ADP <=> L-Glutamyl-tRNA(Gln) + L-Glutamine + ATP + H2O (R03905, EC 6.3.5.7). Catalysed by aspartyl-tRNA(Asn)/glutamyl-tRNA(Gln) amidotransferase subunit A: gatA; aspartyl-tRNA(Asn)/glutamyl-tRNA(Gln) amidotransferase subunit B: gatB; aspartyl-tRNA(Asn)/glutamyl-tRNA(Gln) amidotransferase subunit C: gatC.
  Glycine => Glycyl-tRNA(Gly). ATP + Glycine + tRNA(Gly) <=> AMP + Diphosphate + Glycyl-tRNA(Gly) (R03654, EC 6.1.1.14). Catalysed by glycyl-tRNA synthetase alpha chain: glyQ (CUREO_0376); glycyl-tRNA synthetase beta chain: glyS (CUREO_1030).
  L-Histidine => L-Histidyl-tRNA(His). ATP + L-Histidine + tRNA(His) <=> AMP + Diphosphate + L-Histidyl-tRNA(His) (R03655, EC 6.1.1.21). Catalysed by histidyl-tRNA synthetase: hisZ (CUREO_0495), hisS (CUREO_0618).
  L-Isoleucine => L-Isoleucyl-tRNA(Ile). ATP + L-Isoleucine + tRNA(Ile) <=> AMP + Diphosphate + L-Isoleucyl-tRNA(Ile) (R03656, EC 6.1.1.5). Catalysed by isoleucyl-tRNA synthetase: ileS (CUREO_0299).
  L-Leucine => L-Leucyl-tRNA. ATP + L-Leucine + tRNA(Leu) <=> AMP + Diphosphate + L-Leucyl-tRNA (R03657, EC 6.1.1.4). Catalysed by leucyl-tRNA synthetase: leuS (CUREO_0424).
  L-Lysine => L-Lysyl-tRNA. ATP + L-Lysine + tRNA(Lys) <=> AMP + Diphosphate + L-Lysyl-tRNA (R03658, EC 6.1.1.6). Catalysed by lysyl-tRNA synthetase, class II: lysS (CUREO_1401).
  L-Methionine => L-Methionyl-tRNA. ATP + L-Methionine + tRNA(Met) <=> AMP + Diphosphate + L-Methionyl-tRNA (R03659, EC 6.1.1.10). Catalysed by methionyl-tRNA synthetase: metS (CUREO_0675).
  L-Methionyl-tRNA + 10-Formyltetrahydrofolate <=> Tetrahydrofolate + N-Formylmethionyl-tRNA (R03940, EC 2.1.2.9). Catalysed by methionyl-tRNA formyltransferase: fmt (CUREO_0532).
  L-Phenylalanine => L-Phenylalanyl-tRNA(Phe). ATP + L-Phenylalanine + tRNA(Phe) <=> AMP + Diphosphate + L-Phenylalanyl-tRNA(Phe) (R03660, EC 6.1.1.20). Catalysed by phenylalanyl-tRNA synthetase alpha chain: pheS (CUREO_0358); phenylalanyl-tRNA synthetase beta chain: pheT (CUREO_0359).
  L-Proline => L-Prolyl-tRNA(Pro). ATP + L-Proline + tRNA(Pro) <=> AMP + Diphosphate + L-Prolyl-tRNA(Pro) (R03661, EC 6.1.1.15). Catalysed by prolyl-tRNA synthetase: proS (CUREO_0642).
  L-Serine => L-Seryl-tRNA(Ser). ATP + L-Serine + tRNA(Ser) <=> AMP + Diphosphate + L-Seryl-tRNA(Ser) (R03662, EC 6.1.1.11). Catalysed by seryl-tRNA synthetase: serS (CUREO_1361).
  L-Threonine => L-Threonyl-tRNA(Thr). ATP + L-Threonine + tRNA(Thr) <=> AMP + Diphosphate + L-Threonyl-tRNA(Thr) (R03663, EC 6.1.1.3). Catalysed by threonyl-tRNA synthetase: thrS (CUREO_1523).
  L-Tryptophan => L-Tryptophanyl-tRNA(Trp). ATP + L-Tryptophan + tRNA(Trp) <=> AMP + Diphosphate + L-Tryptophanyl-tRNA(Trp) (R03664, EC 6.1.1.2). Catalysed by tryptophanyl-tRNA synthetase: trpS (CUREO_1358).
  L-Valine => L-Valyl-tRNA(Val). ATP + L-Valine + tRNA(Val) <=> AMP + Diphosphate + L-Valyl-tRNA(Val) (R03665, EC 6.1.1.9). Catalysed by valyl-tRNA synthetase: valS (CUREO_0612).
  L-Aspartate => L-Aspartyl-tRNA(Asp). tRNA(Asp) + L-Aspartate + ATP <=> L-Aspartyl-tRNA(Asp) + Diphosphate + AMP (R05577, EC 6.1.1.12). Catalysed by aspartyl-tRNA synthetase: aspS (CUREO_0934).
  L-Glutamate => L-Glutamyl-tRNA(Glu). tRNA(Glu) + L-Glutamate + ATP <=> L-Glutamyl-tRNA(Glu) + Diphosphate + AMP (R05578, EC 6.1.1.17, 6.1.1.24). Catalysed by glutamyl-tRNA synthetase: gltX2 (CUREO_0231); nondiscriminating glutamyl-tRNA synthetase: gltX1.
  L-Serine => L-Seryl-tRNA(Sec). ATP + L-Serine + tRNA(Sec) <=> AMP + Diphosphate + L-Seryl-tRNA(Sec) (R08218, EC 6.1.1.11). Catalysed by seryl-tRNA synthetase: serS.
  L-Seryl-tRNA(Sec) => L-Selenocysteinyl-tRNA(Sec). L-Seryl-tRNA(Sec) + Selenophosphoric acid <=> L-Selenocysteinyl-tRNA(Sec) + Orthophosphate (R08219, EC 2.9.1.1). Catalysed by L-seryl-tRNA(Ser) seleniumtransferase: selA (CUREO_0240).

Other genes on the map
  CUREO_0486: tRNA-Ala [K14218]
  CUREO_0632: tRNA-Ala [K14218]
  CUREO_1447: tRNA-Ala [K14218]
  CUREO_1559: tRNA-Ala [K14218]
  CUREO_0755: tRNA-Arg [K14219]
  CUREO_1269: tRNA-Arg [K14219]
  CUREO_1497: tRNA-Arg [K14219]
  CUREO_1498: tRNA-Arg [K14219]
  CUREO_0956: tRNA-Asn [K14220]
  CUREO_1341: tRNA-Asp [K14221]
  CUREO_1444: tRNA-Cys [K14222]
  CUREO_0579: tRNA-Gln [K14223]
  CUREO_0692: tRNA-Gln [K14223]
  CUREO_1067: tRNA-Glu [K14224]
  CUREO_1339: tRNA-Glu [K14224]
  CUREO_1521: tRNA-Glu [K14224]
  CUREO_0622: tRNA-Gly [K14225]
  CUREO_1288: tRNA-Gly [K14225]
  CUREO_1446: tRNA-Gly [K14225]
  CUREO_1496: tRNA-His [K14226]
  CUREO_0487: tRNA-Ile [K14227]
  CUREO_0633: tRNA-Ile [K14227]
  CUREO_1558: tRNA-Ile [K14227]
  CUREO_0355: tRNA-Leu [K14228]
  CUREO_0752: tRNA-Leu [K14228]
  CUREO_1445: tRNA-Leu [K14228]
  CUREO_1499: tRNA-Leu [K14228]
  CUREO_1066: tRNA-Lys [K14229]
  CUREO_1340: tRNA-Lys [K14229]
  CUREO_0691: tRNA-Met [K14230]
  CUREO_1476: tRNA-Met [K14230]
  CUREO_1525: tRNA-Met [K14230]
  CUREO_1550: tRNA-Phe [K14231]
  CUREO_1495: tRNA-Pro [K14232]
  CUREO_0145: tRNA-Ser [K14233]
  CUREO_1347: tRNA-Ser [K14233]
  CUREO_1442: tRNA-Ser [K14233]
  CUREO_1287: tRNA-Thr [K14234]
  CUREO_1290: tRNA-Thr [K14234]
  CUREO_1284: tRNA-Trp [K14235]
  CUREO_1289: tRNA-Tyr [K14236]
  CUREO_1342: tRNA-Val [K14237]
  CUREO_1515: tRNA-Val [K14237]

Name of this pathway: Aminoacyl-tRNA biosynthesis - Campylobacter ureolyticus
KEGG pathway cure00970
Class: Genetic Information Processing > Translation
